# Fatty acid degradation - Euhalothece natronophila
KEGG pathway enn00071
Organism: Euhalothece natronophila (Prokaryotes > Bacteria > Cyanobacteriota > Euhalothece)
Derived from the reference map by orthology, which does not show that the pathway is active here.
Only part of this genome's gene assignments is listed here.
Class: Metabolism > Lipid metabolism

Reactions
  Hexadecanoic acid <=> Palmitoyl-CoA. ATP + Hexadecanoic acid + CoA <=> AMP + Palmitoyl-CoA + Diphosphate (R01280, EC 6.2.1.3). Catalysed by long-chain-fatty-acid---CoA ligase: FRE64_14465.
  Primary alcohol <=> Aldehyde. Primary alcohol + NAD+ <=> Aldehyde + NADH + H+ (R00623, EC 1.1.1.1). Catalysed by S-(hydroxymethyl)glutathione dehydrogenase / alcohol dehydrogenase: FRE64_00375; acetaldehyde dehydrogenase / alcohol dehydrogenase: adhE (FRE64_01315); alcohol dehydrogenase, propanol-preferring: adhP (FRE64_09590).
  Aldehyde <=> Fatty acid. Aldehyde + NAD+ + H2O <=> Fatty acid + NADH + H+ (R00631, EC 1.2.1.3). Catalysed by aldehyde dehydrogenase (NAD+): FRE64_11660.

Modules complete in this genome
  beta-Oxidation, acyl-CoA synthesis (M00086)
